Tyrosine metabolism in Methylobacterium populi BJ001
Subsystem of AGORA2 Methylobacterium populi BJ001, a genome-scale metabolic model of Methylobacterium populi BJ001, version 2.01. It holds 8 reactions and 20 genes.
Reactions are grouped by the subsystem they have in other AGORA2 strains.

1. 3, 4-Dihydroxyphenylethyleneglycol:NAD+ Oxidoreductase, EC 1.1.1.1
   3,4-Dihydroxymandelaldehyde + H+ + NADH ⇌ 3,4-Dihydroxyphenylethyleneglycol + NAD+  (cytoplasm)
   Genes: g.1485.peg.3049 or g.1485.peg.2991 or g.1485.peg.4995 or g.1485.peg.3169

2. 5 carboxy 2 oxohept 3 enedioate decarboxylation, EC 4.1.1.68
   5-Carboxy-2-oxohept-3-enedioate + H+ → 2-Hydroxyhepta-2-4-dienedioate + CO2  (cytoplasm)
   Genes: g.1485.peg.3574

3. 2-hydroxyhepta-2,4-diene-1,7-dioate isomerase, EC 4.1.1.68
   2-Hydroxyhepta-2-4-dienedioate ⇌ 2-Oxohept-3-ene-1,7-dioate  (cytoplasm)
   Genes: g.1485.peg.3574

4. Homogentisate:Oxygen 1, 2-Oxidoreductase (Decyclizing), EC 1.13.11.5
   homogentisate + O2 → 4-maleylacetoacetate + H+  (cytoplasm)
   Genes: g.1485.peg.845

5. Arogenate dehydrogenase (NAD+), EC 1.3.1.43
   L-Arogenate + NAD+ ⇌ CO2 + NADH + L-tyrosine  (cytoplasm)
   Genes: 441620.7.1682_23.peg or 441620.7.4510_24.peg

6. Tyrosine Transaminase, EC 2.6.1.1, 2.6.1.5, 2.6.1.57, 2.6.1.9
   2-Oxoglutarate + L-tyrosine ⇌ 3-(4-hydroxyphenyl)pyruvate + L-glutamate  (cytoplasm)
   Genes: 441620.7.1681_17_20.peg or 441620.7.1681_17_20.peg or 441620.7.2078_21.peg or 441620.7.2331_21.peg or 441620.7.2499_21.peg or 441620.7.2661_21.peg or 441620.7.3341_21.peg or 441620.7.3981_21.peg or 441620.7.4757_21.peg or 441620.7.679_21.peg or 441620.7.79_21.peg

7. prephenate dehydrogenase, EC 1.3.1.12
   NAD+ + Prephenate → 3-(4-hydroxyphenyl)pyruvate + CO2 + NADH  (cytoplasm)
   Genes: 441620.7.1682_23.peg or 441620.7.4510_24.peg

8. PrephenateNADP+ oxidoreductase(decarboxylating), EC 1.3.1.13
   NADP+ + Prephenate → 3-(4-hydroxyphenyl)pyruvate + CO2 + NADPH  (cytoplasm)
   Genes: g.1485.peg.940 or g.1485.peg.3371

Genes: g.1485.peg.3049, g.1485.peg.2991, g.1485.peg.4995, g.1485.peg.3169, g.1485.peg.3574, g.1485.peg.845, 441620.7.1682_23.peg, 441620.7.4510_24.peg, g.1485.peg.940, g.1485.peg.3371, 441620.7.1681_17_20.peg, 441620.7.2078_21.peg, 441620.7.2331_21.peg, 441620.7.2499_21.peg, 441620.7.2661_21.peg, 441620.7.3341_21.peg, 441620.7.3981_21.peg, 441620.7.4757_21.peg, 441620.7.679_21.peg, 441620.7.79_21.peg